A KEGG organism pathway
Organism: Agrobacterium cucumeris (Prokaryotes > Bacteria > Alphaproteobacteria > Agrobacterium)
Genes are placed on KEGG's reference pathway by orthology. The organism may not use every step.

## Reaction sequence 1
Step 1: Phosphatidylethanolamine => Phosphatidyl-N-methylethanolamine. S-Adenosyl-L-methionine + Phosphatidylethanolamine <=> S-Adenosyl-L-homocysteine + Phosphatidyl-N-methylethanolamine (R02056, EC 2.1.1.17). Catalysed by phosphatidylethanolamine/phosphatidyl-N-methylethanolamine N-methyltransferase: KZ699_14220.
Step 2: Phosphatidyl-N-methylethanolamine => Phosphatidyl-N-dimethylethanolamine. S-Adenosyl-L-methionine + Phosphatidyl-N-methylethanolamine <=> S-Adenosyl-L-homocysteine + Phosphatidyl-N-dimethylethanolamine (R03424, EC 2.1.1.71). Catalysed by phosphatidylethanolamine/phosphatidyl-N-methylethanolamine N-methyltransferase: KZ699_14220.
Step 3: Phosphatidyl-N-dimethylethanolamine => Phosphatidylcholine. S-Adenosyl-L-methionine + Phosphatidyl-N-dimethylethanolamine <=> S-Adenosyl-L-homocysteine + Phosphatidylcholine (R01320, EC 2.1.1.71). Catalysed by phosphatidylethanolamine/phosphatidyl-N-methylethanolamine N-methyltransferase: KZ699_14220.

## Reaction sequence 2
Step 1: Phosphatidate => CDP-diacylglycerol. CTP + Phosphatidate <=> Diphosphate + CDP-diacylglycerol (R01799, EC 2.7.7.41). Catalysed by phosphatidate cytidylyltransferase: KZ699_05475.
Step 2: CDP-diacylglycerol => Phosphatidylserine. CDP-diacylglycerol + L-Serine <=> CMP + Phosphatidylserine (R01800, EC 2.7.8.8). Catalysed by CDP-diacylglycerol---serine O-phosphatidyltransferase: pssA (KZ699_03940).
Step 3: Phosphatidylserine => Phosphatidylethanolamine. Phosphatidylserine <=> Phosphatidylethanolamine + CO2 (R02055, EC 4.1.1.65). Catalysed by phosphatidylserine decarboxylase: KZ699_03945.

## Further reactions
1,2-Diacyl-sn-glycerol => Phosphatidate. ATP + 1,2-Diacyl-sn-glycerol <=> ADP + Phosphatidate (R02240, EC 2.7.1.107). Catalysed by diacylglycerol kinase (ATP): KZ699_08010.
1,2-Diacyl-sn-glycerol => Diacylglycerylhomoserine. 1,2-Diacyl-sn-glycerol + S-Adenosyl-L-methionine <=> Diacylglycerylhomoserine + 5'-Methylthioadenosine (R09072). Catalysed by S-adenosylmethionine-diacylglycerol 3-amino-3-carboxypropyl transferase: KZ699_09070.
Diacylglycerylhomoserine => Diacylglyceryl-N,N,N-trimethylhomoserine. Diacylglycerylhomoserine + 3 S-Adenosyl-L-methionine <=> Diacylglyceryl-N,N,N-trimethylhomoserine + 3 S-Adenosyl-L-homocysteine (R09073). Catalysed by S-adenosylmethionine-diacylgycerolhomoserine-N-methlytransferase: KZ699_09075.
sn-Glycerol 3-phosphate <=> Glycerone phosphate. sn-Glycerol 3-phosphate + NAD+ <=> Glycerone phosphate + NADH + H+ (R00842, EC 1.1.1.94). Catalysed by glycerol-3-phosphate dehydrogenase (NAD(P)+): KZ699_11860.
1-Acyl-sn-glycerol 3-phosphate => Phosphatidate. Phosphatidate + CoA <=> 1-Acyl-sn-glycerol 3-phosphate + Acyl-CoA (R02241, EC 2.3.1.51). Catalysed by 1-acyl-sn-glycerol-3-phosphate acyltransferase: KZ699_18110.
sn-Glycerol 3-phosphate <=> Glycerone phosphate. sn-Glycerol 3-phosphate + NADP+ <=> Glycerone phosphate + NADPH + H+ (R00844, EC 1.1.1.94). Catalysed by glycerol-3-phosphate dehydrogenase (NAD(P)+): KZ699_11860.
sn-Glycerol 3-phosphate <=> Glycerone phosphate. sn-Glycerol 3-phosphate + FAD <=> Glycerone phosphate + FADH2 (R00848, EC 1.1.5.3). Catalysed by glycerol-3-phosphate dehydrogenase: KZ699_11170, KZ699_17955, KZ699_19440, glpD (KZ699_19670), glpD (KZ699_26045).
sn-Glycerol 3-phosphate => 1-Acyl-sn-glycerol 3-phosphate. Acyl phosphate + sn-Glycerol 3-phosphate <=> 1-Acyl-sn-glycerol 3-phosphate + Orthophosphate (R12241, EC 2.3.1.275). Catalysed by acyl phosphate:glycerol-3-phosphate acyltransferase: plsY (KZ699_05105).
Ethanolamine <=> Acetaldehyde. Ethanolamine <=> Acetaldehyde + Ammonia (R00749, EC 4.3.1.7). Catalysed by ethanolamine ammonia-lyase large subunit: KZ699_25935; ethanolamine ammonia-lyase small subunit: eutC (KZ699_25930).
CDP-diacylglycerol => Phosphatidylglycerophosphate. CDP-diacylglycerol + sn-Glycerol 3-phosphate <=> CMP + Phosphatidylglycerophosphate (R01801, EC 2.7.8.5). Catalysed by CDP-diacylglycerol---glycerol-3-phosphate 3-phosphatidyltransferase: pgsA (KZ699_04260).
Phosphatidylglycerol => Cardiolipin. 2 Phosphatidylglycerol <=> Cardiolipin + Glycerol (R07390, EC 2.7.8.-). Catalysed by cardiolipin synthase A/B: KZ699_10865.
Phosphatidylglycerol => Cardiolipin. Phosphatidylglycerol + Phosphatidylethanolamine <=> Cardiolipin + Ethanolamine (R11062, EC 2.7.8.-). Catalysed by cardiolipin synthase C: KZ699_06570.
CDP-diacylglycerol => Phosphatidylcholine. CDP-diacylglycerol + Choline <=> CMP + Phosphatidylcholine (R05794, EC 2.7.8.24). Catalysed by phosphatidylcholine synthase: pcs (KZ699_07390).

## Other genes on the map
KZ699_19610: alpha/beta hydrolase [K01048; EC 3.1.1.5]

Name of this pathway: Glycerophospholipid metabolism - Agrobacterium cucumeris
KEGG pathway acuc00564
Class: Metabolism > Lipid metabolism

## Modules complete in this genome
Phosphatidylcholine (PC) biosynthesis, PE => PC (M00091)
Phosphatidylethanolamine (PE) biosynthesis, PA => PS => PE (M00093)
